MapMan bin: Protein translocation > chloroplast > inner envelope Sec2 post-import insertion system > component SecA2
Species: Carica papaya
Database: MapMan bin assignment (PLAZA 5.0)
Identifier: 23.1.4.1
Parent bin: Protein translocation > chloroplast > inner envelope Sec2 post-import insertion system

Genes assigned to this bin (1):
- Cpa.g.sc64.147
